Organism: Streptomyces himastatinicus ATCC 53653. Proteins placed by automatic annotation (unreviewed entries).

Sub-pathway: CO(2) and NH(3) from urea (urease route)
Step 1 of 1: urease (EC 3.5.1.5). Genes: ureC (SSOG_00811, D9WE39), ureB (SSOG_00812, D9WE40), ureA (SSOG_00813, D9WE41)
  urea + 2 H2O + H(+) = hydrogencarbonate + 2 NH4(+) [RHEA:20557]

Pathway: urea degradation (nitrogen metabolism) in Streptomyces himastatinicus ATCC 53653.
